Organism: Pan troglodytes

Receptors in cell-cell communication lists:
1. ITGAV: listed by ConnectomeDB2025; inferred from the human pair; PMID 11877390
2. ITGB3: listed by ConnectomeDB2025; inferred from the human pair; PMID 11877390

Ligand: ANGPTL3